Carbon fixation pathways in prokaryotes - Aquihabitans daechungensis
KEGG pathway adae00720
Organism: Aquihabitans daechungensis (Prokaryotes > Bacteria > Actinomycetota > Aquihabitans)
The steps and any description are KEGG's general ones. This genome's genes are matched to them by orthology.
Only part of this genome's gene assignments is listed here.
Class: Metabolism > Energy metabolism

Reactions:
(R)-Methylmalonyl-CoA <=> Succinyl-CoA (R00833, EC 5.4.99.2). Catalysed by methylmalonyl-CoA mutase: scpA (ACE2AJ_04350).
L-Malyl-CoA <=> Acetyl-CoA + Glyoxylate (R00473, EC 4.1.3.24). Catalysed by malyl-CoA/(S)-citramalyl-CoA lyase: ACE2AJ_02805.
Propanoyl-CoA => L-erythro-3-Methylmalyl-CoA. Propanoyl-CoA + Glyoxylate <=> L-erythro-3-Methylmalyl-CoA (R00934, EC 4.1.3.24). Catalysed by malyl-CoA/(S)-citramalyl-CoA lyase: ACE2AJ_02805.
(3S)-Citramalyl-CoA <=> Acetyl-CoA + Pyruvate (R00237, EC 4.1.3.25). Catalysed by malyl-CoA/(S)-citramalyl-CoA lyase: ACE2AJ_02805.
Acetoacetyl-CoA => Acetyl-CoA. 2 Acetyl-CoA <=> CoA + Acetoacetyl-CoA (R00238, EC 2.3.1.9). Catalysed by acetyl-CoA C-acetyltransferase: ACE2AJ_11790, ACE2AJ_17175.
Succinate => Succinyl-CoA. ATP + Succinate + CoA <=> ADP + Orthophosphate + Succinyl-CoA (R00405, EC 6.2.1.5). Catalysed by succinyl-CoA synthetase alpha subunit: sucD (ACE2AJ_07355); succinyl-CoA synthetase beta subunit: sucC (ACE2AJ_07360).
